MapMan bin: Cellular respiration > pyruvate oxidation > mitochondrial pyruvate dehydrogenase complex > regulation
Species: Chenopodium quinoa
Database: MapMan bin assignment (PLAZA 5.0)
Identifier: 2.2.1.4
Parent bin: Cellular respiration > pyruvate oxidation > mitochondrial pyruvate dehydrogenase complex
Child terms with annotated genes: Cellular respiration > pyruvate oxidation > mitochondrial pyruvate dehydrogenase complex > regulation > pyruvate dehydrogenase kinase (2)

Cellular respiration > pyruvate oxidation > mitochondrial pyruvate dehydrogenase complex > regulation > pyruvate dehydrogenase kinase (2):
- LOC110717420 (pyruvate dehydrogenase (acetyl-transferring) kinase, mitochondrial-like)
- AUR62029978
